2-deoxy-D-ribose 1-phosphate degradation in Lophotis ruficrista

Class: Carbohydrate degradation. Proteins placed by automatic annotation (unreviewed entries).

Sub-pathway: D-glyceraldehyde 3-phosphate and acetaldehyde from 2-deoxy-alpha-D-ribose 1-phosphate
Step 2 of 2: deoxyribose-phosphate aldolase (EC 4.1.2.4). Genes: Dera (LOPRUF_R02707, A0A7K8JQQ1)
  2-deoxy-D-ribose 5-phosphate = D-glyceraldehyde 3-phosphate + acetaldehyde [RHEA:12821]
